Purine salvage in Halostagnicola larsenii XH-48

Genome GCF_000517625.1 (Euryarchaeota); 3 of 5 orthologous groups present.

- XapA, Purine nucleoside phosphorylase (COG0005; EC 2.4.2.1): HALLA_RS03035 (WP_049952005.1, 285 aa)
- Apt, Adenine/guanine phosphoribosyltransferases (COG0503; EC 2.4.2.7): HALLA_RS02490 (WP_049951906.1, 238 aa), HALLA_RS03075 (WP_049952012.1, 188 aa), HALLA_RS06480 (WP_049952623.1, 194 aa)
- Hpt1, Hypoxanthine phosphoribosyltransferase (COG2236; EC  2.4.2.8;EC 2.4.2.22): HALLA_RS03020 (WP_049952002.1, 231 aa)
Not found in this genome: DeoD (COG0813), HptA (COG0634)
